IMP biosynthesis via salvage pathway in Rubritalea profundi

Class: Purine metabolism. Proteins placed by automatic annotation (unreviewed entries).

Sub-pathway: IMP from hypoxanthine
Step 1 of 1: hypoxanthine phosphoribosyltransferase (EC 2.4.2.8). Genes: BSZ32_15465 (A0A2S7U7Z9)
  GMP + diphosphate = guanine + 5-phospho-alpha-D-ribose 1-diphosphate [RHEA:25424]
  IMP + diphosphate = hypoxanthine + 5-phospho-alpha-D-ribose 1-diphosphate [RHEA:17973]
